Polypeptide chain elongation in Longibacter salinarum

Class: Protein biosynthesis. Proteins placed by automatic annotation (unreviewed entries).

Other members. Genes: efp (CRI94_06525, A0A2A8CYJ9)
